Fatty acid biosynthesis in Clostridium grantii DSM 8605

Class: Lipid metabolism. Proteins placed by automatic annotation (unreviewed entries).

Member: beta-ketoacyl-[acyl-carrier-protein] synthase III (EC 2.3.1.180); branched-chain beta-ketoacyl-[acyl-carrier-protein] synthase (EC 2.3.1.300). Genes: fabH (SAMN02745207_02650, A0A1M5W3U2)
  malonyl-[ACP] + acetyl-CoA + H(+) = 3-oxobutanoyl-[ACP] + CO2 + CoA [RHEA:12080]
  2-methylpropanoyl-CoA + malonyl-[ACP] + H(+) = 4-methyl-3-oxopentanoyl-[ACP] + CO2 + CoA [RHEA:42268]
  3-methylbutanoyl-CoA + malonyl-[ACP] + H(+) = 5-methyl-3-oxohexanoyl-[ACP] + CO2 + CoA [RHEA:42272]
  (2S)-2-methylbutanoyl-CoA + malonyl-[ACP] + H(+) = (4S)-4-methyl-3-oxohexanoyl-[ACP] + CO2 + CoA [RHEA:42276]
Member: 3-oxoacyl-[acyl-carrier-protein] reductase (EC 1.1.1.100). Genes: SAMN02745207_02654 (A0A1M5W4A2)
  a (3R)-hydroxyacyl-[ACP] + NADP(+) = a 3-oxoacyl-[ACP] + NADPH + H(+) [RHEA:17397]
Member: beta-ketoacyl-[acyl-carrier-protein] synthase I (EC 2.3.1.41); beta-ketoacyl-[acyl-carrier-protein] synthase II (EC 2.3.1.179). Genes: SAMN02745207_02655 (A0A1M5W4D0)
  a fatty acyl-[ACP] + malonyl-[ACP] + H(+) = a 3-oxoacyl-[ACP] + holo-[ACP] + CO2 [RHEA:22836]
  (9Z)-hexadecenoyl-[ACP] + malonyl-[ACP] + H(+) = 3-oxo-(11Z)-octadecenoyl-[ACP] + holo-[ACP] + CO2 [RHEA:55040]
Other members. Genes: acpP (SAMN02745207_00307, A0A1M5QVU8), acpP (SAMN02745207_02651, A0A1M5W489), SAMN02745207_02656 (A0A1M5W4E4)
